Nutrient uptake > nitrogen assimilation > nitrate uptake system > nitrate-CPK-NLP signalling network
Lolium perenne, MapMan bin assignment (PLAZA 5.0)

Identifier: 25.1.2.4
Parent bin: Nutrient uptake > nitrogen assimilation > nitrate uptake system
Child terms with annotated genes: Nutrient uptake > nitrogen assimilation > nitrate uptake system > nitrate-CPK-NLP signalling network > transcription factor (NLP6/7) (2)

Nutrient uptake > nitrogen assimilation > nitrate uptake system > nitrate-CPK-NLP signalling network > transcription factor (NLP6/7) (2):
V3.Lp_chr1_0G5960, V3.Lp_chr3_0G7078
